A KEGG organism pathway
Organism: Polynucleobacter yangtzensis (Prokaryotes > Bacteria > Betaproteobacteria > Polynucleobacter)
The steps and any description are KEGG's general ones. This genome's genes are matched to them by orthology.

## Genes
ddlB (PKF023_01750): D-alanine--D-alanine ligase [K01921; EC 6.3.2.4]
PKF023_09530: alanine racemase [K01775; EC 5.1.1.1]
murF (PKF023_01690): UDP-N-acetylmuramoyl-tripeptide--D-alanyl-D-alanine ligase [K01929; EC 6.3.2.10]
mraY (PKF023_01700): phospho-N-acetylmuramoyl-pentapeptide-transferase [K01000; EC 2.7.8.13]
murG (PKF023_01730): UDP-N-acetylglucosamine--N-acetylmuramyl-(pentapeptide) pyrophosphoryl-undecaprenol N-acetylglucosamine transferase [K02563; EC 2.4.1.227]

The pathway described above: Vancomycin resistance - Polynucleobacter yangtzensis
KEGG pathway pyt01502
Class: Human Diseases > Drug resistance: antimicrobial
